# RNA biosynthesis > RNA polymerase II-dependent transcription > transcription co-activation > MEDIATOR complex > tail module > component MED23

Organism: Eucalyptus grandis
Source: MapMan bin assignment (PLAZA 5.0)

Genes assigned to this bin (2):
- Eucgr.B02949
- LOC104433236 (mediator of RNA polymerase II transcription subunit 23)

Identifier: 15.3.4.4.3.7
Parent bin: RNA biosynthesis > RNA polymerase II-dependent transcription > transcription co-activation > MEDIATOR complex > tail module
